Riboflavin biosynthesis in Haloarcula mannanilytica

Class: Cofactor biosynthesis. Proteins placed by automatic annotation (unreviewed entries).

Sub-pathway: 2-hydroxy-3-oxobutyl phosphate from D-ribulose 5-phosphate
Step 1 of 1: 3,4-dihydroxy-2-butanone-4-phosphate synthase (EC 4.1.99.12). Genes: Harman_13500 (A0A4C2EG31)
  D-ribulose 5-phosphate = (2S)-2-hydroxy-3-oxobutyl phosphate + formate + H(+) [RHEA:18457]

Sub-pathway: riboflavin from 2-hydroxy-3-oxobutyl phosphate and 5-amino-6-(D-ribitylamino)uracil
Step 1 of 2: 6,7-dimethyl-8-ribityllumazine synthase (EC 2.5.1.78). Genes: Harman_25210 (A0A4C2EJR6)
  (2S)-2-hydroxy-3-oxobutyl phosphate + 5-amino-6-(D-ribitylamino)uracil = 6,7-dimethyl-8-(1-D-ribityl)lumazine + phosphate + 2 H2O + H(+) [RHEA:26152]

Not placed at a step:
Member: 2,5-diamino-6-(ribosylamino)-4(3H)-pyrimidinone 5'-phosphate reductase (EC 1.1.1.302). Genes: Harman_33960 (A0A4C2ELN9)
  2,5-diamino-6-(1-D-ribitylamino)pyrimidin-4(3H)-one 5'-phosphate + NAD(+) = 2,5-diamino-6-(1-D-ribosylamino)pyrimidin-4(3H)-one 5'-phosphate + NADH + H(+) [RHEA:27274]
  2,5-diamino-6-(1-D-ribitylamino)pyrimidin-4(3H)-one 5'-phosphate + NADP(+) = 2,5-diamino-6-(1-D-ribosylamino)pyrimidin-4(3H)-one 5'-phosphate + NADPH + H(+) [RHEA:27278]
